Organism: Chenopodium quinoa
Source: MapMan bin assignment (MapMan store resource 546)

Genes assigned to this bin (2):
- aur62032158-ra
- aur62036914-ra

MapMan bin: Polyamine metabolism > putrescine biosynthesis > plastidial/nuclear pathway > agmatine iminohydrolase
Identifier: 8.1.1.2
Parent bin: Polyamine metabolism > putrescine biosynthesis > plastidial/nuclear pathway
